MapMan bin: Redox homeostasis > thiol-based redox regulation > thioredoxin activities > plastidial thioredoxin (WCRKC)
Species: Erigeron canadensis
Database: MapMan bin assignment (PLAZA 5.0)
Identifier: 10.4.3.9
Parent bin: Redox homeostasis > thiol-based redox regulation > thioredoxin activities

Genes assigned to this bin (2):
- ECA232G0110
- ECA248G0025
